Organism: Leucobacter luti. Proteins placed by automatic annotation (unreviewed entries).

Member: glycerol-3-phosphate dehydrogenase [NAD(P)(+)] (EC 1.1.1.94); glycerol-3-phosphate dehydrogenase (NAD(+)) (EC 1.1.1.8). Genes: gpsA (EV139_2171, A0A4Q7TWS5), gpsA (EDF62_2870, A0A4R6RTV0)
  sn-glycerol 3-phosphate + NAD(+) = dihydroxyacetone phosphate + NADH + H(+) [RHEA:11092]
  sn-glycerol 3-phosphate + NADP(+) = dihydroxyacetone phosphate + NADPH + H(+) [RHEA:11096]

Pathway: glycerophospholipid metabolism (membrane lipid metabolism) in Leucobacter luti.
